Hydrogen sulfide biosynthesis in Idiomarina fontislapidosi

Class: Sulfur metabolism. Proteins placed by automatic annotation (unreviewed entries).

Sub-pathway: sulfite from sulfate
Step 1 of 3: sulfate adenylyltransferase (EC 2.7.7.4). Genes: cysN (CWE25_07515, A0A432XYA1), cysD (CWE25_07510, A0A432XYF6)
  sulfate + ATP + H(+) = adenosine 5'-phosphosulfate + diphosphate [RHEA:18133]
Step 2 of 3: adenylyl-sulfate kinase (EC 2.7.1.25). Genes: cysC (CWE25_07565, A0A432XYB1)
  adenosine 5'-phosphosulfate + ATP = 3'-phosphoadenylyl sulfate + ADP + H(+) [RHEA:24152]
